Organism: Clostridium tarantellae. Proteins placed by automatic annotation (unreviewed entries).

Sub-pathway: prephenate from chorismate
Step 1 of 1: chorismate mutase (EC 5.4.99.5); prephenate dehydratase (EC 4.2.1.51). Genes: pheA (GBZ86_12625, A0A6I1MQ31)
  chorismate = prephenate [RHEA:13897]
  prephenate + H(+) = 3-phenylpyruvate + CO2 + H2O [RHEA:21648]

Pathway: prephenate biosynthesis (metabolic intermediate biosynthesis) in Clostridium tarantellae.
